Organism: Eremomyces bilateralis CBS 781.70. Proteins placed by automatic annotation (unreviewed entries).

Member: pyruvate, water dikinase (EC 2.7.9.2). Genes: P152DRAFT_440803 (A0A6G1FWR4)
  pyruvate + ATP + H2O = phosphoenolpyruvate + AMP + phosphate + 2 H(+) [RHEA:11364]
Member: triose-phosphate isomerase (EC 5.3.1.1). Genes: P152DRAFT_248821 (A0A6G1GB13)
  D-glyceraldehyde 3-phosphate = dihydroxyacetone phosphate [RHEA:18585]
Member: phosphoenolpyruvate carboxykinase (ATP) (EC 4.1.1.49). Genes: P152DRAFT_395641 (A0A6G1G665)
  oxaloacetate + ATP = phosphoenolpyruvate + ADP + CO2 [RHEA:18617]
Member: pyruvate carboxylase (EC 6.4.1.1). Genes: P152DRAFT_389992 (A0A6G1GCD6)
  hydrogencarbonate + pyruvate + ATP = oxaloacetate + ADP + phosphate + H(+) [RHEA:20844]

Pathway: gluconeogenesis (carbohydrate biosynthesis) in Eremomyces bilateralis CBS 781.70.
